Carbohydrate metabolism

Organism: Corchorus olitorius
Source: Plant Reactome R-COL-2883407; GO: carbohydrate metabolic process (GO:0005975)

Inferred computationally, by protein orthology, from the curated rice pathway; names of forms and residue numbers follow that pathway's proteins.

Parent pathway: Metabolism and regulation
Contains the pathways:
- CMP-KDO biosynthesis II (from D-arabinose 5-phosphate)
- Cytosolic glycolysis
- Plastid glycolysis
- Calvin cycle
- Dolichyl-diphosphooligosaccharide biosynthesis
- Stachyose biosynthesis
- Cellulose biosynthesis
- Starch biosynthesis
- Sucrose biosynthesis
- GDP-D-rhamnose biosynthesis
- GDP-L-fucose biosynthesis I (from GDP-D-mannose)
- GDP-mannose metabolism
- Peptidoglycan biosynthesis I
- UDP-D-glucuronate biosynthesis (from myo-inositol)
- UDP-D-xylose biosynthesis
- UDP-L-arabinose biosynthesis and transport
- UDP-D-apiose biosynthesis
- Fructan biosynthesis
- Galactose degradation II
- Glycerol degradation I
- Mannose degradation
- Trehalose biosynthesis I
- Trehalose degradation II
- Xylan biosynthesis
- Xyloglucan biosynthesis
- Xylogalacturonan biosynthesis
- Xylose degradation

Members (sub-pathways included) (124): A0A1R3FZH6, A0A1R3FZN2, A0A1R3G2W4, A0A1R3G419, A0A1R3G481, A0A1R3G8Q5, A0A1R3GDP7, A0A1R3GEZ7, A0A1R3GHB8, A0A1R3GHF2, A0A1R3GK87, A0A1R3GKT4, A0A1R3GKV0, A0A1R3GNZ4, A0A1R3GPN1, A0A1R3GPU7, A0A1R3GWY2, A0A1R3GZF1, A0A1R3GZG6, A0A1R3H2K3, A0A1R3H2R5, A0A1R3H3E5, A0A1R3H510, A0A1R3HCP9, A0A1R3HCX5, A0A1R3HD60, A0A1R3HE58, A0A1R3HEA3, A0A1R3HG03, A0A1R3HKK9, A0A1R3HMM7, A0A1R3HNN0, A0A1R3HNQ9, A0A1R3HP10, A0A1R3HP91, A0A1R3HPU4, A0A1R3HRN3, A0A1R3HSX4, A0A1R3HTH6, A0A1R3HTM4, A0A1R3HU32, A0A1R3HWM9, A0A1R3HXJ4, A0A1R3HXS3, A0A1R3HYJ2, A0A1R3I0N1, A0A1R3I4K1, A0A1R3IBE6, A0A1R3IDS4, A0A1R3IE64, A0A1R3IFS6, A0A1R3IGH8, A0A1R3IHH1, A0A1R3IJN4, A0A1R3IM66, A0A1R3INH8, A0A1R3IQ14, A0A1R3ITC5, A0A1R3ITK2, A0A1R3IU53, A0A1R3IUX0, A0A1R3IZU7, A0A1R3J141, A0A1R3J329, A0A1R3J3J9, A0A1R3J436, A0A1R3J4Y5, A0A1R3J631, A0A1R3J6X8, A0A1R3J8A0, A0A1R3J8Y9, A0A1R3J905, A0A1R3J9T1, A0A1R3JCP3, A0A1R3JDI3, A0A1R3JDK2, A0A1R3JE13, A0A1R3JEU0, A0A1R3JF79, A0A1R3JFH0, A0A1R3JFL8, A0A1R3JJK3, A0A1R3JMB8, A0A1R3JMH7, A0A1R3JN69, A0A1R3JNH8, A0A1R3JPR5, A0A1R3JQ22, A0A1R3JTA9, A0A1R3JUP1, A0A1R3JWV6, A0A1R3JXU0, A0A1R3JY28, A0A1R3K005, A0A1R3K0J3, A0A1R3K0M1, A0A1R3K2W9, A0A1R3K4A1, A0A1R3K4B4, A0A1R3K6Q3, A0A1R3K714, A0A1R3K7G3, A0A1R3K9P7, A0A1R3KAJ2, A0A1R3KC84, A0A1R3KCD7, A0A1R3KCJ0, A0A1R3KCJ2, A0A1R3KFT0, A0A1R3KFU9, A0A1R3KIP5, A0A1R3KJJ1, A0A1R3KJJ5, A0A1R3KKA8, A0A1R3KLC7, A0A1R3KLR6, A0A1R3KN54, A0A1R3KP41, A0A1R3KPD0, A0A1R3KPR3, A0A1R3KQA3, A0A1R3KTP2, A0A1R3L4T6, A7LIT5